One subsystem of Gut microbiome atlas model msp_1053, a genome-scale metabolic model of unclassified Clostridiales Family XIII. Incertae Sedis (metagenomic species pangenome msp_1053): 5 reactions.
The model file names no subsystems; reactions are grouped by the subsystem or pathway that their identifiers have in BiGG, VMH, KEGG or MetaCyc, so a group may be only a fragment of its pathway.

1. L-Tyrosine:2-oxoglutarate aminotransferase, EC 2.6.1.1, 2.6.1.1, 2.6.1.9, 2.6.1.5, 2.6.1.57, 2.6.1.9
   2-Oxoglutarate + L-Tyrosine <-> L-Glutamate + p-hydroxyphenylpyruvate  (cytosol)

2. rxn03397, EC 2.1.1.-
   S-Adenosyl-L-methionine + 2-Octaprenyl-6-methoxy-1,4-benzoquinone -> S-Adenosyl-homocysteine + H+ + 2-Octaprenyl-3-methyl-6-methoxy-1,4-benzoquinone  (cytosol)

3. rxn04674, EC 2.1.1.-
   S-Adenosyl-L-methionine + Demethylphylloquinone -> S-Adenosyl-homocysteine + H+ + Vitamin K1  (cytosol)

4. s-adenosylmethione:2-demethylmenaquinol methyltransferase, EC 2.1.1.-
   S-Adenosyl-L-methionine + H+ + 2dmmq7 -> S-Adenosyl-homocysteine + mql7  (cytosol)

5. 2-succinyl-6-hydroxy-2,4-cyclohexadiene-1-carboxylate synthase, EC 4.2.99.20
   2-Succinyl-5-enolpyruvyl-6-hydroxy-3-cyclohexene-1-carboxylate -> Pyruvate + SHCHC  (cytosol)

Subsystem: Ubiquinone and other terpenoid-quinone biosynthesis